# Asthma - Equus asinus (ass)
KEGG pathway eai05310
Organism: Equus asinus (ass) (Eukaryotes > Animals > Mammals > Perissodactyla)
Projected from a reference pathway through KEGG orthologs, so not all of it need apply to this organism.
Class: Human Diseases > Immune disease

Asthma is a complex syndrome with many clinical phenotypes in both adults and children. Its major characteristics include a variable degree of airflow obstruction, bronchial hyperresponsiveness, and airway inflammation. Inhaled allergens encounter antigen presenting cells (APC) that line the airway. Upon recognition of the antigen and activation by APC, naive T cells differentiate into TH2 cells. Activated TH2 stimulate the formation of IgE by B cells. IgE molecules bind to IgE receptors located on mast cells. The crosslinking of mast-cell-bound IgE by allergens leads to the release of biologically active mediators (histamine, leukotrienes) by means of degranulation and, so, to the immediate symptoms of allergy. Mast cells also release chemotactic factors that contribute to the recruitment of inflammatory cells, particularly eosinophils, whose proliferation and differentiation from bone marrow progenitors is promoted by IL-5. The activation of eosinophils leads to release of toxic granules and oxygen free radicals that lead to tissue damage and promote the development of chronic inflammation.

[Interactions and regulation (reference wiring, genes placed by orthology)]
* 106827315 [MHC2] group (106827315 [MHC2], 106830298 [MHC2], 106830306 [MHC2], 106830318 [MHC2], 106833849 [MHC2], 106834610 [MHC2], 106834611 [MHC2], 106834616 [MHC2], 106834617 [MHC2], 106834618 [MHC2], 106834623 [MHC2], 106834624 [MHC2], 106834625 [MHC2], 106834638 [MHC2], 123288219 [MHC2]) activates 106833872 [TRBV]/106842561 [TRBV].
* CD40LG activates CD40.
* 106827306 [IGH] binds FCER1A group (FCER1A, MS4A2, FCER1G, LOC106836365).

[Genes]
* TNF (106825034): tumor necrosis factor isoform X1 [K03156]
* CD40 (106843047): tumor necrosis factor receptor superfamily member 5 isoform X1 [K03160]
* CD40LG (106825790): CD40 ligand [K03161]
* IL5 (106841017): interleukin-5 [K05428]
* IL4 (106841015): interleukin-4 isoform X2 [K05430]
* IL9 (106822973): interleukin 9 [K05432]
* IL13 (106841033): interleukin-13 isoform X1 [K05435]
* IL10 (106823331): interleukin 10 [K05443]
* 106827315: mamu class II histocompatibility antigen, DR alpha chain [K06752]
* 106830298: boLa class II histocompatibility antigen, DQB*0101 beta chain-like [K06752]
* 106830306: SLA class II histocompatibility antigen, DQ haplotype D alpha chain-like [K06752]
* 106830318: DLA class II histocompatibility antigen, DR-1 beta chain-like [K06752]
* 106833849: HLA class II histocompatibility antigen, DQ beta 2 chain-like isoform X1 [K06752]
* 106834610: HLA class II histocompatibility antigen, DM alpha chain isoform X1 [K06752]
* 106834611: HLA class II histocompatibility antigen, DM beta chain isoform X1 [K06752]
* 106834616: HLA class II histocompatibility antigen, DO beta chain-like isoform X1 [K06752]
* 106834617: DLA class II histocompatibility antigen, DR-1 beta chain [K06752]
* 106834618: DLA class II histocompatibility antigen, DR-1 beta chain isoform X1 [K06752]
* 106834623: LOW QUALITY PROTEIN: HLA class II histocompatibility antigen, DQ beta 2 chain [K06752]
* 106834624: HLA class II histocompatibility antigen, DQ alpha 2 chain-like isoform X4 [K06752]
* 106834625: HLA class II histocompatibility antigen, DQ alpha 2 chain-like [K06752]
* 106834638: HLA class II histocompatibility antigen, DO alpha chain [K06752]
* 123288219: DLA class II histocompatibility antigen, DR-1 beta chain-like [K06752]
* 106827306: immunoglobulin heavy chain [K06856]
* FCER1G (106827588): high affinity immunoglobulin epsilon receptor subunit gamma [K07983]
* LOC106836365 (106836365): high affinity immunoglobulin epsilon receptor subunit gamma-like isoform X2 [K07983]
* FCER1A (106835736): high affinity immunoglobulin epsilon receptor subunit alpha [K08089]
* MS4A2 (106844395): high affinity immunoglobulin epsilon receptor subunit beta [K08090]
* 106833872: uncharacterized protein LOC106833872 [K10785]
* 106842561: uncharacterized protein LOC106842561 [K10785]
* 106826546: bone marrow proteoglycan-like [K10786]
* 106827909: bone marrow proteoglycan-like [K10786]
* 106827955: bone marrow proteoglycan-like [K10786]
* 123278167: bone marrow proteoglycan-like [K10786]
* 123278168: bone marrow proteoglycan-like [K10786]
* EPX (106822035): eosinophil peroxidase [K10788; EC 1.11.1.7]
* LOC106844558 (106844558): C-C motif chemokine 11 [K16597]
